Organism: Oryza sativa Kitaake
Source: MapMan bin assignment (PLAZA 5.0)

Phosphatase (1):
OsKitaake03g242900

Monophosphatase (1):
OsKitaake02g055700

1-phosphatase (2):
OsKitaake12g059100, OsKitaake12g059200

5-phosphatase activities (21):
OsKitaake01g059800, OsKitaake01g303500, OsKitaake01g375300, OsKitaake02g168900, OsKitaake02g336100, OsKitaake03g047300, OsKitaake03g104000, OsKitaake03g262600, OsKitaake03g279600, OsKitaake03g371700, OsKitaake05g011200, OsKitaake05g214400, OsKitaake05g240200, OsKitaake06g084700, OsKitaake07g050000, OsKitaake08g157900, OsKitaake08g218800, OsKitaake09g088900, OsKitaake09g153500, OsKitaake09g209300, OsKitaake10g101000

Phosphoinositide 3-phosphatase (1):
OsKitaake12g104800

Phosphatase (1):
OsKitaake08g246900

SAC phosphoinositide phosphatase activities (9):
OsKitaake08g006700, OsKitaake11g112400, OsKitaake03g063900, OsKitaake02g358000, OsKitaake01g165400, OsKitaake06g066800, OsKitaake03g139700, OsKitaake02g205900, OsKitaake06g149800

Phospholipase C (4):
OsKitaake03g139000 OsKitaake05g020600 OsKitaake12g177600 OsKitaake07g284600

MapMan bin: Multi-process regulation > phosphatidylinositol and inositol phosphate system > degradation
Identifier: 27.5.2
Parent bin: Multi-process regulation > phosphatidylinositol and inositol phosphate system
Child terms with annotated genes: Multi-process regulation > phosphatidylinositol and inositol phosphate system > degradation > myo-inositol-1-phosphate phosphatase (1); Multi-process regulation > phosphatidylinositol and inositol phosphate system > degradation > inositol-phosphate monophosphatase (IMPL) (1); Multi-process regulation > phosphatidylinositol and inositol phosphate system > degradation > inositol-polyphosphate 1-phosphatase (SAL) (2); Multi-process regulation > phosphatidylinositol and inositol phosphate system > degradation > 5-phosphatase activities (21); Multi-process regulation > phosphatidylinositol and inositol phosphate system > degradation > phosphoinositide 3-phosphatase (PTEN) (1); Multi-process regulation > phosphatidylinositol and inositol phosphate system > degradation > phosphatidylinositol 3-phosphate phosphatase (MTM) (1); Multi-process regulation > phosphatidylinositol and inositol phosphate system > degradation > SAC phosphoinositide phosphatase activities (9); Multi-process regulation > phosphatidylinositol and inositol phosphate system > degradation > phosphatidylinositol phospholipase C (PI-PLC) (4)
